Nucleotide Metabolism in Rhodococcus triatomae BKS 15 14
Subsystem of EMBL GEMs Rhodococcus triatomae BKS 15 14, a genome-scale metabolic model of Rhodococcus triatomae BKS 15 14. It holds 3 reactions and 3 genes.
The model file names no subsystems; reactions are grouped by the subsystem or pathway that their identifiers have in BiGG, VMH, KEGG or MetaCyc, so a group may be only a fragment of its pathway.

reaction | equation | compartment | EC | gene rule | PMID
Adenylate kinase (Inorganic triphosphate) | AMP + Inorganic triphosphate <-> ADP + Diphosphate | cytosol | 2.7.4.3 | WP_007531943.1 | -
CTP synthase  NH3 | ATP + Ammonium + UTP -> ADP + CTP + 2 H+ + Phosphate | cytosol | 6.3.4.2 | WP_043807269.1 | -
5-Methylcytosine aminohydrolase | H+ + H2O + 5-Methylcytosine <-> Ammonium + Thymine | cytosol | 3.5.4.1 | WP_043806787.1 | -